Phosphatidylcholine biosynthesis in Physeter macrocephalus

Class: Phospholipid metabolism. Proteins placed by automatic annotation (unreviewed entries).

Sub-pathway: phosphatidylcholine from phosphocholine
Step 1 of 2: choline-phosphate cytidylyltransferase (EC 2.7.7.15). Genes: PCYT1B (A0A2Y9RWS7), PCYT1A (A0A2Y9SUM5)
  phosphocholine + CTP + H(+) = CDP-choline + diphosphate [RHEA:18997]

Not placed at a step:
Member: phosphatidylethanolamine N-methyltransferase (EC 2.1.1.17); phosphatidyl-N-methylethanolamine N-methyltransferase (EC 2.1.1.71). Genes: PEMT (A0A455BXY1)
  a 1,2-diacyl-sn-glycero-3-phosphoethanolamine + S-adenosyl-L-methionine = a 1,2-diacyl-sn-glycero-3-phospho-N-methylethanolamine + S-adenosyl-L-homocysteine + H(+) [RHEA:11164]
  a 1,2-diacyl-sn-glycero-3-phospho-N,N-dimethylethanolamine + S-adenosyl-L-methionine = a 1,2-diacyl-sn-glycero-3-phosphocholine + S-adenosyl-L-homocysteine + H(+) [RHEA:32739]
  a 1,2-diacyl-sn-glycero-3-phospho-N-methylethanolamine + S-adenosyl-L-methionine = a 1,2-diacyl-sn-glycero-3-phospho-N,N-dimethylethanolamine + S-adenosyl-L-homocysteine + H(+) [RHEA:32735]
  1,2-di-(9Z,12Z-octadecadienoyl)-sn-glycero-3-phospho-N-methylethanolamine + S-adenosyl-L-methionine = 1,2-di-(9Z,12Z-octadecadienoyl)-sn-glycero-3-phospho-N,N-dimethylethanolamine + S-adenosyl-L-homocysteine + H(+) [RHEA:70743]
  1,2-di-(9Z-octadecenoyl)-sn-glycero-3-phospho-N-methylethanolamine + S-adenosyl-L-methionine = 1,2-di-(9Z-octadecenoyl)-sn-glycero-3-phospho-N,N-dimethylethanolamine + S-adenosyl-L-homocysteine + H(+) [RHEA:46112]
  1,2-di-(9Z-octadecenoyl)-sn-glycero-3-phosphoethanolamine + S-adenosyl-L-methionine = 1,2-di-(9Z-octadecenoyl)-sn-glycero-3-phospho-N-methylethanolamine + S-adenosyl-L-homocysteine + H(+) [RHEA:70619]
  1,2-di-(9Z,12Z,15Z-octadecatrienoyl)-sn-glycero-3-phospho-N,N-dimethylethanolamine + S-adenosyl-L-methionine = 1,2-di-(9Z,12Z,15Z-octadecatrienoyl)-sn-glycero-3-phosphocholine + S-adenosyl-L-homocysteine + H(+) [RHEA:70759]
  1-hexadecanoyl-2-(4Z,7Z,10Z,13Z,16Z,19Z-docosahexaenoyl)-sn-glycero-3-phosphoethanolamine + S-adenosyl-L-methionine = 1-hexadecanoyl-2-(4Z,7Z,10Z,13Z,16Z,19Z-docosahexaenoyl)-sn-glycero-3-phospho-N-methylethanolamine + S-adenosyl-L-homocysteine + H(+) [RHEA:70763]
  1-hexadecanoyl-2-(4Z,7Z,10Z,13Z,16Z,19Z-docosahexaenoyl)-sn-glycero-3-phospho-N,N-dimethylethanolamine + S-adenosyl-L-methionine = 1-hexadecanoyl-2-(4Z,7Z,10Z,13Z,16Z,19Z-docosahexaenoyl)-sn-glycero-3-phosphocholine + S-adenosyl-L-homocysteine + H(+) [RHEA:70771]
  1,2-di-(9Z,12Z-octadecadienoyl)-sn-glycero-3-phosphoethanolamine + S-adenosyl-L-methionine = 1,2-di-(9Z,12Z-octadecadienoyl)-sn-glycero-3-phospho-N-methylethanolamine + S-adenosyl-L-homocysteine + H(+) [RHEA:70739]
  1,2-di-(9Z,12Z-octadecadienoyl)-sn-glycero-3-phospho-N,N-dimethylethanolamine + S-adenosyl-L-methionine = 1,2-di-(9Z,12Z-octadecadienoyl)-sn-glycero-3-phosphocholine + S-adenosyl-L-homocysteine + H(+) [RHEA:70747]
  1-hexadecanoyl-2-(4Z,7Z,10Z,13Z,16Z,19Z-docosahexaenoyl)-sn-glycero-3-phospho-N-methylethanolamine + S-adenosyl-L-methionine = 1-hexadecanoyl-2-(4Z,7Z,10Z,13Z,16Z,19Z-docosahexaenoyl)-sn-glycero-3-phospho-N,N-dimethylethanolamine + S-adenosyl-L-homocysteine + H(+) [RHEA:70767]
  1,2-di-(9Z,12Z,15Z-octadecatrienoyl)-sn-glycero-3-phospho-N-methylethanolamine + S-adenosyl-L-methionine = 1,2-di-(9Z,12Z,15Z-octadecatrienoyl)-sn-glycero-3-phospho-N,N-dimethylethanolamine + S-adenosyl-L-homocysteine + H(+) [RHEA:70755]
  1,2-di-(9Z-octadecenoyl)-sn-glycero-3-phospho-N,N-dimethylethanolamine + S-adenosyl-L-methionine = 1,2-di-(9Z-octadecenoyl)-sn-glycero-3-phosphocholine + S-adenosyl-L-homocysteine + H(+) [RHEA:70623]
  1,2-di-(9Z,12Z,15Z-octadecatrienoyl)-sn-glycero-3-phosphoethanolamine + S-adenosyl-L-methionine = 1,2-di-(9Z,12Z,15Z-octadecatrienoyl)-sn-glycero-3-phospho-N-methylethanolamine + S-adenosyl-L-homocysteine + H(+) [RHEA:70751]
